MapMan bin: Cytoskeleton > cytoskeleton-nucleoskeleton linking
Species: Galdieria sulphuraria
Database: MapMan bin assignment (Mercator4 X4, Ensembl Plants 39)
Identifier: 20.4
Parent bin: Cytoskeleton
Child terms with annotated genes: Cytoskeleton > cytoskeleton-nucleoskeleton linking > SUN-WIP cytoskeleton-nucleoskeleton-linker complex (1)

Cytoskeleton > cytoskeleton-nucleoskeleton linking > SUN-WIP cytoskeleton-nucleoskeleton-linker complex (1):
- Gasu_02250 (uncharacterized protein)
